MapMan bin: Lipid metabolism > lipid degradation > sphingolipid degradation > sphingosine kinase
Species: Punica granatum
Database: MapMan bin assignment (PLAZA 5.0)
Identifier: 5.7.5.3
Parent bin: Lipid metabolism > lipid degradation > sphingolipid degradation

Genes assigned to this bin (1):
- PGR042G0018
